AGORA2 Johnsonella ignava ATCC 51276: Pentose phosphate pathway
Organism: Johnsonella ignava ATCC 51276
14 reactions and 15 genes.
Reactions are grouped by the subsystem they have in other AGORA2 strains.

1. 2-dehydro-3-deoxy-D-gluconate-6-phosphate (EDA_R), EC 4.1.2.14
   2-Dehydro-3-deoxy-D-gluconate 6-phosphate <-> Glyceraldehyde 3-phosphate + Pyruvate  (cytoplasm)
   Genes: HMPREF9333_RS05215 and HMPREF9333_RS05215
   MetaNetX MNXR55318

2. 2-Deoxy-D-ribose-5-phosphate acetaldehyde-lyase (DRPAr), EC 4.1.2.4
   2-deoxy-D-ribose 5-phosphate(2-) <-> Acetaldehyde + Glyceraldehyde 3-phosphate  (cytoplasm)
   Genes: HMPREF9333_RS03530
   MetaNetX MNXR50871

3. Transaldolase (TALA), EC 2.2.1.2
   Glyceraldehyde 3-phosphate + Sedoheptulose 7-phosphate <-> D-Erythrose 4-phosphate + D-Fructose 6-phosphate  (cytoplasm)
   Genes: HMPREF9333_RS01735
   KEGG R01827; MetaNetX MNXR104715

4. Sedoheptulose 1,7-bisphosphate D-glyceraldehyde-3-phosphate-lyase (FBA3), EC 4.1.2.13
   Sedoheptulose 1,7-bisphosphate <-> Dihydroxyacetone phosphate + D-Erythrose 4-phosphate  (cytoplasm)
   Genes: HMPREF9333_RS06470
   MetaNetX MNXR2186

5. Transketolase (TKT2), EC 2.2.1.1
   D-Erythrose 4-phosphate + D-xylulose 5-phosphate(2-) <-> D-Fructose 6-phosphate + Glyceraldehyde 3-phosphate  (cytoplasm)
   Genes: HMPREF9333_RS04965
   KEGG R01830; MetaNetX MNXR104869

6. Transketolase (TKT1), EC 2.2.1.1
   alpha-D-Ribose 5-phosphate + D-xylulose 5-phosphate(2-) <-> Glyceraldehyde 3-phosphate + Sedoheptulose 7-phosphate  (cytoplasm)
   Genes: HMPREF9333_RS04965
   MetaNetX MNXR104868

7. ATPSedoheptulose 7-phosphate 1-phosphotransferase (PFK_3), EC 2.7.1.11
   ATP + Sedoheptulose 7-phosphate -> ADP + H+ + Sedoheptulose 1,7-bisphosphate  (cytoplasm)
   Genes: HMPREF9333_RS03325 or HMPREF9333_RS05920
   MetaNetX MNXR4174

8. 6-Phosphogluconolactonase (PGL), EC 3.1.1.31
   6-phospho-D-glucono-1,5-lactone + H2O -> 6-Phospho-D-gluconate + H+  (cytoplasm)
   Genes: HMPREF9333_RS07760
   Rhea 12559; KEGG R02035; MetaNetX MNXR102539

9. Phosphopentomutase (PPM), EC 5.4.2.-, 5.4.2.2, 5.4.2.7
   alpha-D-Ribose 1-phosphate <-> alpha-D-Ribose 5-phosphate  (cytoplasm)
   Genes: HMPREF9333_RS03505
   MetaNetX MNXR103115

10. Phosphoribosylpyrophosphate Synthetase (PRPPS), EC 2.7.6.1
   ATP + alpha-D-Ribose 5-phosphate <-> AMP + H+ + 5-Phospho-alpha-D-ribose 1-diphosphate  (cytoplasm)
   Genes: HMPREF9333_RS01920 or HMPREF9333_RS06685
   MetaNetX MNXR103215

11. Ribose-5-Phosphate Isomerase (RPI), EC 5.3.1.6
   alpha-D-Ribose 5-phosphate <-> D-ribulose 5-phosphate(2-)  (cytoplasm)
   Genes: HMPREF9333_RS07445 or HMPREF9333_RS03215
   MetaNetX MNXR104084

12. Ribulose 5-Phosphate 3-Epimerase (RPE), EC 5.1.3.1
   D-ribulose 5-phosphate(2-) <-> D-xylulose 5-phosphate(2-)  (cytoplasm)
   Genes: HMPREF9333_RS04625
   KEGG R01529; MetaNetX MNXR104083

13. Xylulokinase (XYLK), EC 2.7.1.17
   ATP + D-xylulose -> ADP + H+ + D-xylulose 5-phosphate(2-)  (cytoplasm)
   Genes: HMPREF9333_RS03375
   KEGG R01639; MetaNetX MNXR105255

14. 2-Deoxy-D-Ribose 1-Phosphate 1, 5-Phosphomutase Ec:5.4.2.7 (r0570)
   2-Deoxy-D-ribose 1-phosphate <-> 2-deoxy-D-ribose 5-phosphate(2-)  (cytoplasm)
   Genes: HMPREF9333_RS03505
   MetaNetX MNXR4396